L-rhamnose metabolism in Caballeronia glathei

Class: Carbohydrate metabolism. Proteins placed by automatic annotation (unreviewed entries).

Member: L-rhamnose mutarotase (EC 5.1.3.32). Genes: rhaM (BG61_04620, A0A069PBZ1)
  alpha-L-rhamnose = beta-L-rhamnose [RHEA:25584]
